# Phenylalanine metabolism - Yersinia canariae
KEGG pathway yca00360
Organism: Yersinia canariae (Prokaryotes > Bacteria > Enterobacteria > Yersinia)
Genes are placed on KEGG's reference pathway by orthology. The organism may not use every step.
Only part of this genome's gene assignments is listed here.
Class: Metabolism > Amino acid metabolism

Reactions
  Phenylpyruvate <=> L-Phenylalanine. L-Phenylalanine + 2-Oxoglutarate <=> Phenylpyruvate + L-Glutamate (R00694, EC 2.6.1.9). Catalysed by histidinol-phosphate aminotransferase: hisC (F0T03_14175).
